Pyridoxal phosphate biosynthesis in Caldanaerobacter subterraneus sub tengcongensis MB4

Genome GCF_000007085.1 (Clostridia); 4 of 8 orthologous groups present.

- PdxB, 4-phosphoerythronate dehydrogenase (COG1052; EC 1.1.1.290): TTE_RS09310 (WP_041587337.1, 336 aa), TTE_RS09325 (WP_011026087.1, 324 aa)
  4-phospho-D-erythronate + NAD(+) = (R)-3-hydroxy-2-oxo-4-phosphooxybutanoate + NADH + H(+)
- dxs, Deoxyxylulose-5-phosphate synthase (COG1154; EC 2.2.1.7): TTE_RS06185 (WP_011025612.1, 622 aa)
  D-glyceraldehyde 3-phosphate + pyruvate + H(+) = 1-deoxy-D-xylulose 5-phosphate + CO2
- SNZ1, Pyridoxal 5'-phosphate synthase subunit PdxS (COG0214; EC 4.3.3.6): TTE_RS03935 (WP_011025216.1, 292 aa)
  aldehydo-D-ribose 5-phosphate + D-glyceraldehyde 3-phosphate + L-glutamine = pyridoxal 5'-phosphate + L-glutamate + phosphate + 3 H2O + H(+)
- SNZ2, Pyridoxal 5'-phosphate synthase subunit PdxT (glutamine amidotransferase) (COG0311; EC 4.3.3.6): TTE_RS03930 (WP_011025215.1, 189 aa)
  aldehydo-D-ribose 5-phosphate + D-glyceraldehyde 3-phosphate + L-glutamine = pyridoxal 5'-phosphate + L-glutamate + phosphate + 3 H2O + H(+)
Not found in this genome: pdxA (COG1995), pdxJ (COG0854), pdxK (COG2240), pdxH (COG0259)
